A KEGG organism pathway
Organism: Streptomyces viridosporus (Prokaryotes > Bacteria > Actinomycetota > Streptomyces)
Derived from the reference map by orthology, which does not show that the pathway is active here.

Reaction sequence 1
Step 1: 3-Phospho-D-glycerate => 3-Phosphonooxypyruvate. 3-Phospho-D-glycerate + NAD+ <=> 3-Phosphonooxypyruvate + NADH + H+ (R01513, EC 1.1.1.95). Catalysed by D-3-phosphoglycerate dehydrogenase / 2-oxoglutarate reductase: CP969_26670.
Step 2: 3-Phosphonooxypyruvate => O-Phospho-L-serine. O-Phospho-L-serine + 2-Oxoglutarate <=> 3-Phosphonooxypyruvate + L-Glutamate (R04173, EC 2.6.1.52). Catalysed by phosphoserine aminotransferase: serC (CP969_17845).
Step 3: O-Phospho-L-serine => L-Serine. O-Phospho-L-serine + H2O <=> L-Serine + Orthophosphate (R00582, EC 3.1.3.3). Catalysed by phosphoserine phosphatase: serB (CP969_10010).

Reaction sequence 2 (genes listed for only part of it)
Step 1: 5-Amino-6-(1-D-ribitylamino)uracil => 5-Amino-5-(4-hydroxybenzyl)-6-(D-ribitylimino)-5,6-dihydrouracil. Reaction R12161. No gene is listed for this step.
Step 2: 5-Amino-5-(4-hydroxybenzyl)-6-(D-ribitylimino)-5,6-dihydrouracil => 7,8-Didemethyl-8-hydroxy-5-deazariboflavin. Reaction R12162. No gene is listed for this step.
Step 3: New starting compound: (2S)-2-Phospholactate => (2S)-Lactyl-2-diphospho-5'-guanosine. (2S)-2-Phospholactate + GTP <=> (2S)-Lactyl-2-diphospho-5'-guanosine + Diphosphate (R09397, EC 2.7.7.68). Catalysed by 2-phospho-L-lactate/phosphoenolpyruvate guanylyltransferase: cofC (CP969_26865).
Step 4: (2S)-Lactyl-2-diphospho-5'-guanosine + 7,8-Didemethyl-8-hydroxy-5-deazariboflavin => Coenzyme F420-0. 7,8-Didemethyl-8-hydroxy-5-deazariboflavin + (2S)-Lactyl-2-diphospho-5'-guanosine <=> Coenzyme F420-0 + GMP (R09398, EC 2.7.8.28). Catalysed by LPPG:FO 2-phospho-L-lactate transferase: CP969_16335.
Step 5: Coenzyme F420-0 => Coenzyme F420-1. Coenzyme F420-0 + GTP + L-Glutamate <=> Coenzyme F420-1 + GDP + Orthophosphate (R09399, EC 6.3.2.31). Catalysed by dehydro coenzyme F420 reductase / coenzyme F420-0:L-glutamate ligase / coenzyme F420-1:gamma-L-glutamate ligase: CP969_16340.
Step 6: Coenzyme F420-1 => Coenzyme F420. Coenzyme F420-1 + GTP + L-Glutamate <=> Coenzyme F420 + GDP + Orthophosphate (R09400, EC 6.3.2.34). Catalysed by dehydro coenzyme F420 reductase / coenzyme F420-0:L-glutamate ligase / coenzyme F420-1:gamma-L-glutamate ligase: CP969_16340.

Reaction sequence 3 (genes listed for only part of it)
Step 1: D-Ribulose 5-phosphate + Formaldehyde => D-arabino-Hex-3-ulose 6-phosphate. Reaction R05338. No gene is listed for this step.
Step 2: D-arabino-Hex-3-ulose 6-phosphate => D-Fructose 6-phosphate. Reaction R05339. No gene is listed for this step.
Step 3: D-Fructose 6-phosphate => D-Fructose 1,6-bisphosphate. ATP + D-Fructose 6-phosphate <=> ADP + D-Fructose 1,6-bisphosphate (R00756, EC 2.7.1.11). Catalysed by ATP-dependent phosphofructokinase / diphosphate-dependent phosphofructokinase: CP969_26270, CP969_07210.
Step 4: D-Fructose 1,6-bisphosphate <=> D-Glyceraldehyde 3-phosphate. D-Fructose 1,6-bisphosphate <=> Glycerone phosphate + D-Glyceraldehyde 3-phosphate (R01068, EC 4.1.2.13). Catalysed by fructose-bisphosphate aldolase, class II: CP969_06585, CP969_20975.

Further reactions
  Glycine => L-Serine. 5,10-Methylenetetrahydrofolate + Glycine + H2O <=> Tetrahydrofolate + L-Serine (R00945, EC 2.1.2.1). Catalysed by glycine hydroxymethyltransferase: CP969_23855, CP969_25975, CP969_26445.
  2-Phospho-D-glycerate <=> Phosphoenolpyruvate. 2-Phospho-D-glycerate <=> Phosphoenolpyruvate + H2O (R00658, EC 4.2.1.11). Catalysed by enolase 1/2/3: CP969_16635.
  Phosphoenolpyruvate => Oxaloacetate. Orthophosphate + Oxaloacetate <=> H2O + Phosphoenolpyruvate + CO2 (R00345, EC 4.1.1.31). Catalysed by phosphoenolpyruvate carboxylase: CP969_16800.
  Oxaloacetate => (S)-Malate. (S)-Malate + NAD+ <=> Oxaloacetate + NADH + H+ (R00342, EC 1.1.1.37). Catalysed by malate dehydrogenase: CP969_23785.
  5,10-Methylenetetrahydromethanopterin => 5-Methyl-5,6,7,8-tetrahydromethanopterin. 5,10-Methylenetetrahydromethanopterin + Reduced coenzyme F420 <=> 5-Methyl-5,6,7,8-tetrahydromethanopterin + Coenzyme F420 (R04464, EC 1.5.98.2). Catalysed by 5,10-methylenetetrahydromethanopterin reductase: CP969_02205.
  Acetate <=> Acetyl phosphate. ATP + Acetate <=> ADP + Acetyl phosphate (R00315, EC 2.7.2.1). Catalysed by acetate kinase: CP969_26260.
  Acetyl phosphate <=> Acetyl-CoA. Acetyl-CoA + Orthophosphate <=> CoA + Acetyl phosphate (R00230, EC 2.3.1.8). Catalysed by phosphate acetyltransferase: CP969_26265.
  Acetate <=> Acetyl-CoA. ATP + Acetate + CoA <=> AMP + Diphosphate + Acetyl-CoA (R00235, EC 6.2.1.1). Catalysed by acetyl-CoA synthetase: CP969_29945, acs (CP969_21525).
  (2R)-O-Phospho-3-sulfolactate => (2R)-3-Sulfolactate. (2R)-O-Phospho-3-sulfolactate + H2O <=> (2R)-3-Sulfolactate + Orthophosphate (R05789, EC 3.1.3.71). Catalysed by 2-phosphosulfolactate phosphatase: CP969_03905.
  (2R)-3-Sulfolactate => 3-Sulfopyruvate. (2R)-3-Sulfolactate + NAD+ <=> 3-Sulfopyruvate + NADH + H+ (R07136, EC 1.1.1.337, 1.1.1.37). Catalysed by malate dehydrogenase: CP969_23785; L-2-hydroxycarboxylate dehydrogenase (NAD+): CP969_00545.
  D-Fructose 1,6-bisphosphate => D-Fructose 6-phosphate. D-Fructose 1,6-bisphosphate + H2O <=> D-Fructose 6-phosphate + Orthophosphate (R00762, EC 3.1.3.11). Catalysed by fructose-1,6-bisphosphatase II: glpX (CP969_24790).
  L-Serine => 5,10-Methylenetetrahydromethanopterin. L-Serine + 5,6,7,8-Tetrahydromethanopterin <=> 5,10-Methylenetetrahydromethanopterin + Glycine + H2O (R09099, EC 2.1.2.1). Catalysed by glycine hydroxymethyltransferase: CP969_23855, CP969_25975, CP969_26445.
  2-Phospho-D-glycerate <=> 3-Phospho-D-glycerate (R01518, EC 5.4.2.11). Catalysed by 2,3-bisphosphoglycerate-dependent phosphoglycerate mutase: CP969_18395.
  Phosphoenolpyruvate => Enolpyruvoyl-2-diphospho-5'-guanosine. Phosphoenolpyruvate + GTP <=> Enolpyruvoyl-2-diphospho-5'-guanosine + Diphosphate (R12646, EC 2.7.7.105). Catalysed by 2-phospho-L-lactate/phosphoenolpyruvate guanylyltransferase: cofC.
  Enolpyruvoyl-2-diphospho-5'-guanosine + 7,8-Didemethyl-8-hydroxy-5-deazariboflavin => Dehydro coenzyme F420-0. Enolpyruvoyl-2-diphospho-5'-guanosine + 7,8-Didemethyl-8-hydroxy-5-deazariboflavin <=> GMP + Dehydro coenzyme F420-0 (R12648, EC 2.7.8.28). Catalysed by LPPG:FO 2-phospho-L-lactate transferase: CP969_16335.
  Dehydro coenzyme F420-0 => Coenzyme F420-0. Coenzyme F420-0 + FMN <=> Dehydro coenzyme F420-0 + Reduced FMN (R12720, EC 1.3.8.17). Catalysed by dehydro coenzyme F420 reductase / coenzyme F420-0:L-glutamate ligase / coenzyme F420-1:gamma-L-glutamate ligase: CP969_16340.
  Formate => CO2. Formate + NAD+ <=> H+ + CO2 + NADH (R00519, EC 1.17.1.9). Catalysed by formate dehydrogenase major subunit: CP969_02615; formate dehydrogenase iron-sulfur subunit: CP969_02610.
  Formaldehyde => Formate. Formaldehyde + NAD+ + H2O <=> Formate + NADH + H+ (R00604, EC 1.2.1.46). Catalysed by glutathione-independent formaldehyde dehydrogenase: CP969_30245, CP969_22250.
  S-(Hydroxymethyl)glutathione => S-Formylglutathione. S-(Hydroxymethyl)glutathione + NAD+ <=> S-Formylglutathione + NADH + H+ (R06983, EC 1.1.1.284). Catalysed by S-(hydroxymethyl)glutathione dehydrogenase / alcohol dehydrogenase: CP969_04475, CP969_09505.
  Trimethylamine => Trimethylamine N-oxide. Trimethylamine + NADPH + H+ + Oxygen <=> Trimethylamine N-oxide + NADP+ + H2O (R05623, EC 1.14.13.148). Catalysed by trimethylamine monooxygenase: CP969_24485.

Compounds on the reference map, across all species
CO2; Pyruvate; Acetyl-CoA; Acetate; Oxaloacetate; Glycine; Glyoxylate; Formate; L-Serine; Formaldehyde; Phosphoenolpyruvate; L-Tyrosine; D-Fructose 6-phosphate; Tetrahydrofolate; Glycerone phosphate; D-Glyceraldehyde 3-phosphate; Methanol; 5,10-Methylenetetrahydrofolate; (S)-Malate; Hydroxypyruvate; Glycerone; 3-Phospho-D-glycerate; D-Ribulose 5-phosphate; Methylamine; Acetyl phosphate; D-Xylulose 5-phosphate; CO; D-Glycerate; 2-Oxoadipate; D-Fructose 1,6-bisphosphate; Tyramine; Dimethylamine; Trimethylamine; Sulfoacetaldehyde; 2-Phospho-D-glycerate; Methanofuran; Coenzyme F420; Formylmethanofuran; O-Phospho-L-serine; S-Formylglutathione; N-Methyl-L-glutamate; Reduced coenzyme F420; Trimethylamine N-oxide; 5,6,7,8-Tetrahydromethanopterin; 5-Formyl-5,6,7,8-tetrahydromethanopterin; Methane; 3-Phosphonooxypyruvate; Coenzyme M; 2-(Methylthio)ethanesulfonate; 5,10-Methenyltetrahydromethanopterin; L-Malyl-CoA; 5,10-Methylenetetrahydromethanopterin; 5-Methyl-5,6,7,8-tetrahydromethanopterin; Coenzyme B; 5-Amino-6-(1-D-ribitylamino)uracil; Coenzyme M 7-mercaptoheptanoylthreonine-phosphate heterodisulfide; 3-Sulfopyruvate; D-arabino-Hex-3-ulose 6-phosphate; (2R)-O-Phospho-3-sulfolactate; (2R)-3-Sulfolactate; S-(Hydroxymethyl)glutathione; (R)-(Homo)2-citrate; 2-Oxopimelate; 2-Oxosuberate; 7-Oxoheptanoic acid; 7-Mercaptoheptanoic acid; 7-Mercaptoheptanoylthreonine; (-)-threo-Iso(homo)2-citrate; (R)-(Homo)3-citrate; (-)-threo-Iso(homo)3-citrate; 5-Methyl-H4SPT; Tetrahydrosarcinapterin; Coenzyme F420-3; Coenzyme F420-1; Coenzyme F420-0; 7,8-Didemethyl-8-hydroxy-5-deazariboflavin; (2S)-Lactyl-2-diphospho-5'-guanosine; (2S)-2-Phospholactate; cis-(Homo)2-aconitate; cis-(Homo)3-aconitate; gamma-Glutamyltyramine; (5-Formylfuran-3-yl)methyl phosphate; [5-(Aminomethyl)furan-3-yl]methyl phosphate; [5-(Aminomethyl)furan-3-yl]methyl diphosphate; (4-{4-[2-(gamma-L-Glutamylamino)ethyl]phenoxymethyl}furan-2-yl)methanamine; 5-Amino-5-(4-hydroxybenzyl)-6-(D-ribitylimino)-5,6-dihydrouracil; Dehydro coenzyme F420-0; Enolpyruvoyl-2-diphospho-5'-guanosine

This pathway is Methane metabolism - Streptomyces viridosporus.
KEGG pathway svd00680
Class: Metabolism > Energy metabolism

Methane is metabolized principally by methanotrophs and methanogens in the global carbon cycle. Methanotrophs consume methane as the only source of carbon, while methanogens produce methane as a metabolic byproduct. Methylotrophs, which are microorganisms that can obtain energy for growth by oxidizing one-carbon compounds, such as methanol and methane, are situated between methanotrophs and methanogens. Methanogens can obtain energy for growth by converting a limited number of substrates to methane under anaerobic conditions. Three types of methanogenic pathways are known: CO2 to methane, methanol to methane, and acetate to methane. Methanogens use 2-mercaptoethanesulfonate (CoM; coenzyme M) as the terminal methyl carrier in methanogenesis and have four enzymes for CoM biosynthesis. Coenzyme B-Coenzyme M heterodisulfide reductase (Hdr), requiring for the final reaction steps of methanogenic pathway, is divided into two types: cytoplasmic HdrABC in most methanogens and membrane-bound HdrED in Methanosarcina species. In methanotrophs and methyltrophs methane is oxidized to form formaldehyde, which is at the diverging point for further oxidation to CO2 for energy source and assimilation for biosynthesis. There are three pathways that convert formaldehyde to C2 or C3 compounds: serine pathway, ribulose monophosphate pathway, and xylulose monophosphate pathway. The first two pathways are found in prokaryotes and the third is found in yeast. As a special case of methylotrophs, various amines can be used as carbon sources in trimethylamine metabolism.

Modules complete in this genome
  Serine biosynthesis, glycerate-3P => serine (M00020)

Related pathways
  Glycolysis / Gluconeogenesis; Pentose phosphate pathway; Glycine, serine and threonine metabolism; Lysine biosynthesis; Glyoxylate and dicarboxylate metabolism; Other carbon fixation pathways; Riboflavin metabolism; Folate biosynthesis; Nitrogen metabolism; Sulfur metabolism
